Pathway: Benzoate degradation - Altererythrobacter rubellus
KEGG pathway arue00362
Organism: Altererythrobacter rubellus (Prokaryotes > Bacteria > Alphaproteobacteria > Altererythrobacter)
Derived from the reference map by orthology, which does not show that the pathway is active here.
Only part of this genome's gene assignments is listed here.
Class: Metabolism > Xenobiotics biodegradation and metabolism

Reactions
* Cyclohexane-1-carboxylate => trans-4-Hydroxycyclohexanecarboxylate. Cyclohexane-1-carboxylate + 2 Reduced ferredoxin + Oxygen + 2 H+ <=> trans-4-Hydroxycyclohexanecarboxylate + 2 Oxidized ferredoxin + H2O (R13327, EC 1.14.15.40). Catalysed by 3-phenylpropionate/trans-cinnamate dioxygenase ferredoxin reductase component: QQX03_01255; ferredoxin, 2Fe-2S: QQX03_10070.
* Crotonoyl-CoA => (S)-3-Hydroxybutanoyl-CoA. (S)-3-Hydroxybutanoyl-CoA <=> Crotonoyl-CoA + H2O (R03026, EC 4.2.1.17). Catalysed by enoyl-CoA hydratase: QQX03_00450.
* Acetoacetyl-CoA => Acetyl-CoA. 2 Acetyl-CoA <=> CoA + Acetoacetyl-CoA (R00238, EC 2.3.1.9). Catalysed by acetyl-CoA C-acetyltransferase: QQX03_01000, QQX03_01050, QQX03_04675, QQX03_04680, QQX03_07240, QQX03_10295.
